A KEGG organism pathway
Organism: Tenacibaculum todarodis (Prokaryotes > Bacteria > Bacteroidota > Tenacibaculum)
Projected from a reference pathway through KEGG orthologs, so not all of it need apply to this organism.
Only part of this genome's gene assignments is listed here.

## Interactions and regulation (reference wiring, genes placed by orthology)
- Key: -> activation, -| inhibition, => induced expression, =| repressed expression, --- binding, -+- dissociation, ..> indirect effect, -/- lost interaction, ... state change.
- beta-Lactam antibiotics -| LPB136_10490 [mrcA]; LPB136_07595 [mrdA]; LPB136_07765 [ftsI]; the complex of LPB136_11100 [acrA] + LPB136_03520 [tolC]

## Genes
- LPB136_00910: beta-N-acetylglucosaminidase [K01207; EC 3.2.1.52]
- LPB136_11100: efflux transporter periplasmic adaptor subunit [K03585]
- LPB136_07765: penicillin-binding protein [K03587; EC 3.4.16.4]
- LPB136_10490: penicillin-binding protein [K05366; EC 2.4.99.28, 3.4.16.4]
- LPB136_07595: penicillin-binding protein 2 [K05515; EC 3.4.16.4]
- LPB136_03520: hypothetical protein [K12340]

Name of this pathway: beta-Lactam resistance - Tenacibaculum todarodis
KEGG pathway ten01501
Class: Human Diseases > Drug resistance: antimicrobial

The beta-lactam antibiotics are the most widely used group of antibiotics, which exert their effect by interfering with the structural crosslinking of peptidoglycans in bacterial cell walls. Over the past decades, a rapid increase in the number of beta-lactam-resistant clinical isolates is observed. Bacterial resistance to beta-lactam antibiotics can be achieved by any of the following strategies: producing inactivating enzymes called beta-lactamases, altering the beta-lactam targets of penicillin-binding proteins (PBPs), reducing transport of beta-lactams into the periplasmic space via changes in porins, and using the mechanisms for exclusion of beta-lactams by way of efflux pumps. Resistance may result from intrinsic properties of organisms, through gene mutations, and through plasmid- and transposon-specified genes.
